Flp/Tad pili in Rugamonas DEMB1

Genome GCF_029834475.1 (Betaproteobacteria); 8 of 12 orthologous groups present.

- CpaA, Flp/Tad pilus assembly peptidase CpaA/TadV (COG4960): QC826_RS28280 (WP_279763389.1, 176 aa)
- CpaB, Flp/Tad pilus assembly protein CpaB/RcpC (COG3745): QC826_RS28270 (WP_279763387.1, 280 aa)
- CpaC, Flp/Tad pilus assembly secretin CpaC/RcpA (COG4964): QC826_RS28265 (WP_279763386.1, 529 aa)
- CpaE, Flp/Tad pilus assembly ATPase CpaE/TadZ, contains N-terminal REC/TadZ_N domain (COG4963): QC826_RS28255 (WP_279763384.1, 391 aa)
- TadB, Flp/Tad pilus assembly platform protein TadB (COG4965): QC826_RS28245 (WP_279763383.1, 324 aa)
- TadC, Flp/Tad pilus assembly platform protein TadC (COG2064): QC826_RS28240 (WP_279763382.1, 312 aa)
- TadD, Flp/Tad pilus assembly pilotin TadD, contains TPR repeats (COG5010): QC826_RS13260 (WP_313872879.1, 852 aa), QC826_RS15820 (WP_279761501.1, 235 aa)
- TadE, Flp/Tad pilus assembly protein TadE/TadG (TadG includes C-terminal von Willebrand factor A (vWFA) domain) (COG4961): QC826_RS10905 (WP_279765629.1, 196 aa)
Not found in this genome: CpaF (COG4962), Flp (COG3847), RcpB (COG6008), TadF (COG6007)
